Organism: Arthrobacter crystallopoietes BAB-32. Proteins placed by automatic annotation (unreviewed entries).

Sub-pathway: D-glyceraldehyde 3-phosphate and beta-D-fructose 6-phosphate from D-ribose 5-phosphate and D-xylulose 5-phosphate (non-oxidative stage)
Step 2 of 3: transaldolase (EC 2.2.1.2). Genes: tal (D477_001924, N1V737), tal (D477_003868, N1VB56)
  D-sedoheptulose 7-phosphate + D-glyceraldehyde 3-phosphate = D-erythrose 4-phosphate + beta-D-fructose 6-phosphate [RHEA:17053]

Sub-pathway: D-ribulose 5-phosphate from D-glucose 6-phosphate (oxidative stage)
Step 1 of 3: glucose-6-phosphate dehydrogenase (NADP(+)) (EC 1.1.1.49); glucose-6-phosphate dehydrogenase [NAD(P)(+)] (EC 1.1.1.363). Genes: zwf (D477_001914, N1V3J7)
  D-glucose 6-phosphate + NADP(+) = 6-phospho-D-glucono-1,5-lactone + NADPH + H(+) [RHEA:15841]
Step 2 of 3: 6-phosphogluconolactonase (EC 3.1.1.31). Genes: pgl (D477_001904, N1VCA1)
  6-phospho-D-glucono-1,5-lactone + H2O = 6-phospho-D-gluconate + H(+) [RHEA:12556]
Step 3 of 3: phosphogluconate dehydrogenase (NADP(+)-dependent, decarboxylating) (EC 1.1.1.44). Genes: D477_010047 (N1V2S6)
  6-phospho-D-gluconate + NADP(+) = D-ribulose 5-phosphate + CO2 + NADPH [RHEA:10116]

Pathway: pentose phosphate pathway (carbohydrate degradation) in Arthrobacter crystallopoietes BAB-32.
